Isopentenyl diphosphate biosynthesis via DXP pathway in Phocaeicola coprocola

Class: Isoprenoid biosynthesis. Proteins placed by automatic annotation (unreviewed entries).

Sub-pathway: isopentenyl diphosphate from 1-deoxy-D-xylulose 5-phosphate
Step 1 of 6: 1-deoxy-D-xylulose-5-phosphate reductoisomerase (EC 1.1.1.267). Genes: dxr (DWY20_00260, A0A412GZX3)
  2-C-methyl-D-erythritol 4-phosphate + NADP(+) = 1-deoxy-D-xylulose 5-phosphate + NADPH + H(+) [RHEA:13717]
Step 2 of 6: 2-C-methyl-D-erythritol 4-phosphate cytidylyltransferase (EC 2.7.7.60). Genes: ispD (DWY20_04765, A0A412GTZ9)
  2-C-methyl-D-erythritol 4-phosphate + CTP + H(+) = 4-CDP-2-C-methyl-D-erythritol + diphosphate [RHEA:13429]
Step 3 of 6: 4-(cytidine 5'-diphospho)-2-C-methyl-D-erythritol kinase (EC 2.7.1.148). Genes: ispE (DWY20_06810, A0A412GRQ6)
  4-CDP-2-C-methyl-D-erythritol + ATP = 4-CDP-2-C-methyl-D-erythritol 2-phosphate + ADP + H(+) [RHEA:18437]
Step 4 of 6: 2-C-methyl-D-erythritol 2,4-cyclodiphosphate synthase (EC 4.6.1.12). Genes: ispF (DWY20_00155, A0A412GZW8)
  4-CDP-2-C-methyl-D-erythritol 2-phosphate = 2-C-methyl-D-erythritol 2,4-cyclic diphosphate + CMP [RHEA:23864]
Step 5 of 6: (E)-4-hydroxy-3-methylbut-2-enyl-diphosphate synthase (flavodoxin) (EC 1.17.7.3); (E)-4-hydroxy-3-methylbut-2-enyl-diphosphate synthase (ferredoxin) (EC 1.17.7.1). Genes: ispG (DWY20_10295, A0A412GIB7)
  (2E)-4-hydroxy-3-methylbut-2-enyl diphosphate + oxidized [flavodoxin] + H2O + 2 H(+) = 2-C-methyl-D-erythritol 2,4-cyclic diphosphate + reduced [flavodoxin] [RHEA:43604]
  (2E)-4-hydroxy-3-methylbut-2-enyl diphosphate + 2 oxidized [2Fe-2S]-[ferredoxin] + H2O = 2-C-methyl-D-erythritol 2,4-cyclic diphosphate + 2 reduced [2Fe-2S]-[ferredoxin] + H(+) [RHEA:26119]
Step 6 of 6: 4-hydroxy-3-methylbut-2-enyl diphosphate reductase (EC 1.17.7.4). Genes: ispH (DWY20_13595, A0A412G9R1)
  dimethylallyl diphosphate + 2 oxidized [2Fe-2S]-[ferredoxin] + H2O = (2E)-4-hydroxy-3-methylbut-2-enyl diphosphate + 2 reduced [2Fe-2S]-[ferredoxin] + 2 H(+) [RHEA:24825]
  isopentenyl diphosphate + 2 oxidized [2Fe-2S]-[ferredoxin] + H2O = (2E)-4-hydroxy-3-methylbut-2-enyl diphosphate + 2 reduced [2Fe-2S]-[ferredoxin] + 2 H(+) [RHEA:24488]
